A KEGG organism pathway
Organism: Ostrea edulis (European flat oyster) (Eukaryotes > Animals > other Protostomes > Mollusks)
Derived from the reference map by orthology, which does not show that the pathway is active here.

[Reaction sequence 1]
(1) (6Z,9Z,12Z,15Z,18Z,21Z)-Tetracosahexaenoyl-CoA => (2E,6Z,9Z,12Z,15Z,18Z,21Z)-Tetracosaheptaenoyl-CoA. (6Z,9Z,12Z,15Z,18Z,21Z)-Tetracosahexaenoyl-CoA + Oxygen <=> (2E,6Z,9Z,12Z,15Z,18Z,21Z)-Tetracosaheptaenoyl-CoA + Hydrogen peroxide (R07934, EC 1.3.3.6). Catalysed by acyl-CoA oxidase: 125646276, 125654647, 125664956, 125683853, 125683854, 125683855.
(2) (2E,6Z,9Z,12Z,15Z,18Z,21Z)-Tetracosaheptaenoyl-CoA => (3R,6Z,9Z,12Z,15Z,18Z,21Z)-3-Hydroxytetracosahexaenoyl-CoA. (3R,6Z,9Z,12Z,15Z,18Z,21Z)-3-Hydroxytetracosahexaenoyl-CoA <=> (2E,6Z,9Z,12Z,15Z,18Z,21Z)-Tetracosaheptaenoyl-CoA + H2O (R07935, EC 4.2.1.119). Catalysed by (3R)-3-hydroxyacyl-CoA dehydrogenase / 3a,7a,12a-trihydroxy-5b-cholest-24-enoyl-CoA hydratase / enoyl-CoA hydratase 2: 125649567.
(3) (3R,6Z,9Z,12Z,15Z,18Z,21Z)-3-Hydroxytetracosahexaenoyl-CoA => (6Z,9Z,12Z,15Z,18Z,21Z)-3-Oxotetracosahexaenoyl-CoA. (3R,6Z,9Z,12Z,15Z,18Z,21Z)-3-Hydroxytetracosahexaenoyl-CoA + NAD+ <=> (6Z,9Z,12Z,15Z,18Z,21Z)-3-Oxotetracosahexaenoyl-CoA + NADH + H+ (R07936, EC 1.1.1.-). Catalysed by (3R)-3-hydroxyacyl-CoA dehydrogenase / 3a,7a,12a-trihydroxy-5b-cholest-24-enoyl-CoA hydratase / enoyl-CoA hydratase 2: 125649567.
(4) (6Z,9Z,12Z,15Z,18Z,21Z)-3-Oxotetracosahexaenoyl-CoA => (4Z,7Z,10Z,13Z,16Z,19Z)-Docosahexaenoyl-CoA. (4Z,7Z,10Z,13Z,16Z,19Z)-Docosahexaenoyl-CoA + Acetyl-CoA <=> CoA + (6Z,9Z,12Z,15Z,18Z,21Z)-3-Oxotetracosahexaenoyl-CoA (R07937, EC 2.3.1.16, 2.3.1.176). Catalysed by acetyl-CoA acyltransferase 1: 125665909; sterol carrier protein 2: 125668258, 125669950.
(5) New starting compound: (6Z,9Z,12Z,15Z,18Z)-Tetracosapentaenoyl-CoA => (2E,6Z,9Z,12Z,15Z,18Z)-Tetracosahexaenoyl-CoA. (6Z,9Z,12Z,15Z,18Z)-Tetracosapentaenoyl-CoA + Oxygen <=> (2E,6Z,9Z,12Z,15Z,18Z)-Tetracosahexaenoyl-CoA + Hydrogen peroxide (R07950, EC 1.3.3.6). Catalysed by acyl-CoA oxidase: 125646276, 125654647, 125664956, 125683853, 125683854, 125683855.
(6) (2E,6Z,9Z,12Z,15Z,18Z)-Tetracosahexaenoyl-CoA => (3R,6Z,9Z,12Z,15Z,18Z)-3-Hydroxytetracosapentaenoyl-CoA. (3R,6Z,9Z,12Z,15Z,18Z)-3-Hydroxytetracosapentaenoyl-CoA <=> (2E,6Z,9Z,12Z,15Z,18Z)-Tetracosahexaenoyl-CoA + H2O (R07951, EC 4.2.1.119). Catalysed by (3R)-3-hydroxyacyl-CoA dehydrogenase / 3a,7a,12a-trihydroxy-5b-cholest-24-enoyl-CoA hydratase / enoyl-CoA hydratase 2: 125649567.
(7) (3R,6Z,9Z,12Z,15Z,18Z)-3-Hydroxytetracosapentaenoyl-CoA => (6Z,9Z,12Z,15Z,18Z)-3-Oxotetracosapentaenoyl-CoA. (3R,6Z,9Z,12Z,15Z,18Z)-3-Hydroxytetracosapentaenoyl-CoA + NAD+ <=> (6Z,9Z,12Z,15Z,18Z)-3-Oxotetracosapentaenoyl-CoA + NADH + H+ (R07952, EC 1.1.1.-). Catalysed by (3R)-3-hydroxyacyl-CoA dehydrogenase / 3a,7a,12a-trihydroxy-5b-cholest-24-enoyl-CoA hydratase / enoyl-CoA hydratase 2: 125649567.
(8) (6Z,9Z,12Z,15Z,18Z)-3-Oxotetracosapentaenoyl-CoA => (4Z,7Z,10Z,13Z,16Z)-Docosapentaenoyl-CoA. (4Z,7Z,10Z,13Z,16Z)-Docosapentaenoyl-CoA + Acetyl-CoA <=> CoA + (6Z,9Z,12Z,15Z,18Z)-3-Oxotetracosapentaenoyl-CoA (R07953, EC 2.3.1.16, 2.3.1.176). Catalysed by acetyl-CoA acyltransferase 1: 125665909; sterol carrier protein 2: 125668258, 125669950.

[Further reactions]
- (4Z,7Z,10Z,13Z,16Z,19Z)-Docosahexaenoyl-CoA => (4Z,7Z,10Z,13Z,16Z,19Z)-Docosahexaenoic acid. (4Z,7Z,10Z,13Z,16Z,19Z)-Docosahexaenoyl-CoA + H2O <=> CoA + (4Z,7Z,10Z,13Z,16Z,19Z)-Docosahexaenoic acid (R08180, EC 3.1.2.2). Catalysed by acyl-coenzyme A thioesterase 1/2/4: 125652745, 130055077.
- Palmitoyl-CoA => Hexadecanoic acid. Palmitoyl-CoA + H2O <=> CoA + Hexadecanoic acid (R01274, EC 3.1.2.2). Catalysed by acyl-coenzyme A thioesterase 1/2/4: 125652745, 130055077.
- Palmitoyl-CoA => 3-Oxostearoyl-CoA + CO2 + CoA. Malonyl-CoA + Palmitoyl-CoA <=> 3-Oxostearoyl-CoA + CoA + CO2 (R07758, EC 2.3.1.199). Catalysed by elongation of very long chain fatty acids protein 6: 125669687.
- 3-Oxostearoyl-CoA + NADPH + H+ => NADP+ + 3-Hydroxyoctadecanoyl-CoA. 3-Oxostearoyl-CoA + NADPH + H+ <=> 3-Hydroxyoctadecanoyl-CoA + NADP+ (R07759, EC 1.1.1.330). Catalysed by 17beta-estradiol 17-dehydrogenase / very-long-chain 3-oxoacyl-CoA reductase: 125645732.
- 3-Hydroxyoctadecanoyl-CoA => (2E)-Octadecenoyl-CoA. 3-Hydroxyoctadecanoyl-CoA <=> (2E)-Octadecenoyl-CoA + H2O (R07760, EC 4.2.1.134). Catalysed by very-long-chain (3R)-3-hydroxyacyl-CoA dehydratase: 125648353, 125649951.
- NADPH + H+ + (2E)-Octadecenoyl-CoA => Stearoyl-CoA. (2E)-Octadecenoyl-CoA + NADPH + H+ <=> Stearoyl-CoA + NADP+ (R07761, EC 1.3.1.93). Catalysed by very-long-chain enoyl-CoA reductase: 125669560.
- Stearoyl-CoA => Oleoyl-CoA. Stearoyl-CoA + 2 Ferrocytochrome b5 + Oxygen + 2 H+ <=> Oleoyl-CoA + 2 Ferricytochrome b5 + 2 H2O (R02222, EC 1.14.19.1). Catalysed by stearoyl-CoA desaturase (Delta-9 desaturase): 125668700, 125668701.
- Oleoyl-CoA => (9Z)-Octadecenoic acid. Oleoyl-CoA + H2O <=> CoA + (9Z)-Octadecenoic acid (R08176, EC 3.1.2.2). Catalysed by acyl-coenzyme A thioesterase 1/2/4: 125652745, 130055077.
- Linoleoyl-CoA => gamma-Linolenoyl-CoA. Linoleoyl-CoA + 2 Ferrocytochrome b5 + Oxygen + 2 H+ <=> gamma-Linolenoyl-CoA + 2 Ferricytochrome b5 + 2 H2O (R03814, EC 1.14.19.3). Catalysed by acyl-CoA 6-desaturase (Delta-6 desaturase): 125679199, 125681219.
- gamma-Linolenoyl-CoA => (6Z,9Z,12Z)-Octadecatrienoic acid. gamma-Linolenoyl-CoA + H2O <=> CoA + (6Z,9Z,12Z)-Octadecatrienoic acid (R08181, EC 3.1.2.2). Catalysed by acyl-coenzyme A thioesterase 1/2/4: 125652745, 130055077.
- Linoleoyl-CoA => Linoleate. Linoleoyl-CoA + H2O <=> CoA + Linoleate (R08177, EC 3.1.2.2). Catalysed by acyl-coenzyme A thioesterase 1/2/4: 125652745, 130055077.
- (9Z,12Z,15Z)-Octadecatrienoyl-CoA => (6Z,9Z,12Z,15Z)-Octadecatetraenoyl-CoA. (9Z,12Z,15Z)-Octadecatrienoyl-CoA + 2 Ferrocytochrome b5 + Oxygen + 2 H+ <=> (6Z,9Z,12Z,15Z)-Octadecatetraenoyl-CoA + 2 Ferricytochrome b5 + 2 H2O (R07933, EC 1.14.19.3). Catalysed by acyl-CoA 6-desaturase (Delta-6 desaturase): 125679199, 125681219.
- (9Z,12Z,15Z)-Octadecatrienoyl-CoA => (9Z,12Z,15Z)-Octadecatrienoic acid. (9Z,12Z,15Z)-Octadecatrienoyl-CoA + H2O <=> CoA + (9Z,12Z,15Z)-Octadecatrienoic acid (R08178, EC 3.1.2.2). Catalysed by acyl-coenzyme A thioesterase 1/2/4: 125652745, 130055077.
- Oleoyl-CoA => (6Z,9Z)-Octadecadienoyl-CoA. Oleoyl-CoA + 2 Ferrocytochrome b5 + Oxygen + 2 H+ <=> (6Z,9Z)-Octadecadienoyl-CoA + 2 Ferricytochrome b5 + 2 H2O (R12167, EC 1.14.19.3). Catalysed by acyl-CoA 6-desaturase (Delta-6 desaturase): 125679199, 125681219.
- Stearoyl-CoA => Octadecanoic acid. Stearoyl-CoA + H2O <=> CoA + Octadecanoic acid (R08174, EC 3.1.2.2). Catalysed by acyl-coenzyme A thioesterase 1/2/4: 125652745, 130055077.
- Eicosanoyl-CoA => Icosanoic acid. Eicosanoyl-CoA + H2O <=> CoA + Icosanoic acid (R08175, EC 3.1.2.2). Catalysed by acyl-coenzyme A thioesterase 1/2/4: 125652745, 130055077.
- (9Z,12Z,15Z,18Z,21Z)-Tetracosapentaenoyl-CoA => (6Z,9Z,12Z,15Z,18Z,21Z)-Tetracosahexaenoyl-CoA. (9Z,12Z,15Z,18Z,21Z)-Tetracosapentaenoyl-CoA + 2 Ferrocytochrome b5 + Oxygen + 2 H+ <=> (6Z,9Z,12Z,15Z,18Z,21Z)-Tetracosahexaenoyl-CoA + 2 Ferricytochrome b5 + 2 H2O (R11110, EC 1.14.19.3). Catalysed by acyl-CoA 6-desaturase (Delta-6 desaturase): 125679199, 125681219.
- (9Z,12Z,15Z,18Z)-Tetracosatetraenoyl-CoA => (6Z,9Z,12Z,15Z,18Z)-Tetracosapentaenoyl-CoA. (9Z,12Z,15Z,18Z)-Tetracosatetraenoyl-CoA + 2 Ferrocytochrome b5 + Oxygen + 2 H+ <=> (6Z,9Z,12Z,15Z,18Z)-Tetracosapentaenoyl-CoA + 2 Ferricytochrome b5 + 2 H2O (R11111, EC 1.14.19.3). Catalysed by acyl-CoA 6-desaturase (Delta-6 desaturase): 125679199, 125681219.
- Icosenoyl-CoA => (8Z,11Z)-Icosadienoyl-CoA. Icosenoyl-CoA + 2 Ferrocytochrome b5 + Oxygen + 2 H+ <=> (8Z,11Z)-Icosadienoyl-CoA + 2 Ferricytochrome b5 + 2 H2O (R12168, EC 1.14.19.3). Catalysed by acyl-CoA 6-desaturase (Delta-6 desaturase): 125679199, 125681219.
- (11Z,14Z,17Z)-Icosatrienoyl-CoA => (8Z,11Z,14Z,17Z)-Icosatetraenoyl-CoA. (11Z,14Z,17Z)-Icosatrienoyl-CoA + 2 Ferrocytochrome b5 + Oxygen + 2 H+ <=> (8Z,11Z,14Z,17Z)-Icosatetraenoyl-CoA + 2 Ferricytochrome b5 + 2 H2O (R12170, EC 1.14.19.3). Catalysed by acyl-CoA 6-desaturase (Delta-6 desaturase): 125679199, 125681219.
- (5Z,8Z,11Z,14Z,17Z)-Icosapentaenoyl-CoA => (5Z,8Z,11Z,14Z,17Z)-Icosapentaenoic acid. (5Z,8Z,11Z,14Z,17Z)-Icosapentaenoyl-CoA + H2O <=> CoA + (5Z,8Z,11Z,14Z,17Z)-Icosapentaenoic acid (R08179, EC 3.1.2.2). Catalysed by acyl-coenzyme A thioesterase 1/2/4: 125652745, 130055077.
- (11Z,14Z)-Icosadienoyl-CoA => 8,11,14-Eicosatrienoyl-CoA. (11Z,14Z)-Icosadienoyl-CoA + 2 Ferrocytochrome b5 + Oxygen + 2 H+ <=> 8,11,14-Eicosatrienoyl-CoA + 2 Ferricytochrome b5 + 2 H2O (R12171, EC 1.14.19.3). Catalysed by acyl-CoA 6-desaturase (Delta-6 desaturase): 125679199, 125681219.
- 8,11,14-Eicosatrienoyl-CoA => Dihomo-gamma-linolenate. 8,11,14-Eicosatrienoyl-CoA + H2O <=> CoA + Dihomo-gamma-linolenate (R08182, EC 3.1.2.2). Catalysed by acyl-coenzyme A thioesterase 1/2/4: 125652745, 130055077.
- Arachidonyl-CoA => Arachidonate. Arachidonyl-CoA + H2O <=> CoA + Arachidonate (R08183, EC 3.1.2.2). Catalysed by acyl-coenzyme A thioesterase 1/2/4: 125652745, 130055077.
- Palmitoyl-CoA => Sapienoyl-CoA. Palmitoyl-CoA + 2 Ferrocytochrome b5 + Oxygen + 2 H+ <=> Sapienoyl-CoA + 2 Ferricytochrome b5 + 2 H2O (R12172, EC 1.14.19.3). Catalysed by acyl-CoA 6-desaturase (Delta-6 desaturase): 125679199, 125681219.
- Palmitoyl-CoA => Palmitoleoyl-CoA. Palmitoyl-CoA + 2 Ferrocytochrome b5 + Oxygen + 2 H+ <=> Palmitoleoyl-CoA + 2 Ferricytochrome b5 + 2 H2O (R12173, EC 1.14.19.1). Catalysed by stearoyl-CoA desaturase (Delta-9 desaturase): 125668700, 125668701.

[Other genes on the map]
- 125668735: elongation of very long chain fatty acids protein 2-like isoform X1 [K10205; EC 2.3.1.199]
- 125646218: elongation of very long chain fatty acids protein 4-like isoform X1 [K10249; EC 2.3.1.199]
- 125646220: elongation of very long chain fatty acids protein 4-like [K10249; EC 2.3.1.199]
- 125651704: elongation of very long chain fatty acids protein AAEL008004-like isoform X1 [K10249; EC 2.3.1.199]
- 125671029: elongation of very long chain fatty acids protein 4-like [K10249; EC 2.3.1.199]
- 125670845: elongation of very long chain fatty acids protein 7-like [K10250; EC 2.3.1.199]
- 125652746: acyl-coenzyme [K00659; EC 2.3.1.65, 3.1.2.27, 3.1.2.2]
- 125652747: acyl-coenzyme [K00659; EC 2.3.1.65, 3.1.2.27, 3.1.2.2]

[Compounds on the reference map, across all species]
Palmitoyl-CoA; Arachidonate; Hexadecanoic acid; Stearoyl-CoA; Oleoyl-CoA; (9Z)-Octadecenoic acid; Oleoyl-[acyl-carrier protein]; Octadecanoic acid; Linoleate; Eicosanoyl-CoA; Linoleoyl-CoA; Arachidonyl-CoA; gamma-Linolenoyl-CoA; Dihomo-gamma-linolenate; 8,11,14-Eicosatrienoyl-CoA; Octadecanoyl-[acyl-carrier protein]; Hexadecanoyl-[acp]; Icosanoic acid; (6Z,9Z,12Z)-Octadecatrienoic acid; (9Z,12Z,15Z)-Octadecatrienoic acid; (5Z,8Z,11Z,14Z,17Z)-Icosapentaenoic acid; (4Z,7Z,10Z,13Z,16Z,19Z)-Docosahexaenoic acid; Docosanoic acid; Erucic acid; Tetracosanoic acid; (15Z)-Tetracosenoic acid; Linoleoyl-[acyl-carrier protein]; alpha-Linolenoyl-ACP; (9Z,12Z,15Z)-Octadecatrienoyl-CoA; (6Z,9Z,12Z,15Z)-Octadecatetraenoyl-CoA; (8Z,11Z,14Z,17Z)-Icosatetraenoyl-CoA; (5Z,8Z,11Z,14Z,17Z)-Icosapentaenoyl-CoA; (7Z,10Z,13Z,16Z,19Z)-Docosapentaenoyl-CoA; (9Z,12Z,15Z,18Z,21Z)-Tetracosapentaenoyl-CoA; (6Z,9Z,12Z,15Z,18Z,21Z)-Tetracosahexaenoyl-CoA; (4Z,7Z,10Z,13Z,16Z,19Z)-Docosahexaenoyl-CoA; (7Z,10Z,13Z,16Z)-Docosatetraenoyl-CoA; (9Z,12Z,15Z,18Z)-Tetracosatetraenoyl-CoA; (6Z,9Z,12Z,15Z,18Z)-Tetracosapentaenoyl-CoA; (4Z,7Z,10Z,13Z,16Z)-Docosapentaenoyl-CoA; (11Z,14Z,17Z)-Icosatrienoyl-CoA; (11Z,14Z)-Icosadienoyl-CoA; (7Z,10Z,13Z,16Z,19Z)-Docosapentaenoic acid; Icosatrienoic acid; Icosadienoic acid; Icosenoic acid; Adrenic acid; Docosanoyl-CoA; Tetracosanoyl-CoA; Icosenoyl-CoA; Docosenoyl-CoA; Tetracosenoyl-CoA; (13Z,16Z)-Docosadienoic acid; (13Z,16Z)-Docosadienoyl-CoA; Ximenoyl-CoA; Palmitoleoyl-CoA; Cerotoyl-CoA; Montanoyl-CoA; (6Z,9Z)-Octadecadienoyl-CoA; (8Z,11Z)-Icosadienoyl-CoA; (5Z,8Z,11Z)-Icosatrienoyl-CoA; (7Z,10Z,13Z)-Docosatrienoyl-CoA; Sapienoyl-CoA; cis-Vaccenoyl-CoA; Paullinoyl-CoA; (11Z,14Z,17Z,20Z,23Z)-Hexacosapentaenoyl-CoA; (13Z,16Z,19Z,22Z,25Z)-Octacosapentaenoyl-CoA; (8Z,11Z,14Z,17Z,20Z,23Z)-Hexacosahexaenoyl-CoA; (10Z,13Z,16Z,19Z,22Z,25Z)-Octacosahexaenoyl-CoA; (11Z,14Z,17Z,20Z)-Hexacosatetraenoyl-CoA; (13Z,16Z,19Z,22Z)-Octacosatetraenoyl-CoA; (8Z,11Z,14Z,17Z,20Z)-Hexacosapentaenoyl-CoA; (10Z,13Z,16Z,19Z,22Z)-Octacosapentaenoyl-CoA; (6Z,9Z)-Hexadecadienoyl-CoA

This pathway is Biosynthesis of unsaturated fatty acids - Ostrea edulis (European flat oyster).
KEGG pathway oed01040
Class: Metabolism > Lipid metabolism

[Modules complete in this genome]
- Fatty acid elongation in endoplasmic reticulum (M00415)
- beta-Oxidation, peroxisome, VLCFA (M00861)
